Organism: Homo sapiens
Category: Metabolic

Description:
6-Hydroxydodecanedioylcarnitine is an acylcarnitine. The general role of acylcarnitines is to transport acyl-groups, organic acids and fatty acids, from the cytoplasm into the mitochondria so that they can be broken down to produce energy. As part of this process, 6-hydroxydodecanedioic acid is first transported into the cell via the long-chain fatty acid transport protein 1 (FATP1). Once inside the cell it undergoes a reaction to form an acyl-CoA derivative called 6-hydroxydodecanedioyl-CoA. This reaction is facilitated by the long-chain fatty-acid CoA ligase 1 protein, which adds a CoA moiety to appropriate acyl groups. Many acyl-CoA groups will then further react with other zwitterionic compounds such as carnitine (to form acylcarnitines) and amino acids (to form acyl amides). The carnitine needed to form acylcarnitines inside the cell is transported into the cell by the organic cation/carnitine transporter 2. In forming an acylcarnitine derivative, 6-hydroxydodecanedioyl-CoA reacts with L-carnitine to form 6-hydroxydodecanedioylcarnitine. This reaction is catalyzed by carnitine O-palmitoyltransferase. This enzyme resides in the mitochondrial outer membrane. While this reaction takes place, the 6-hydroxydodecanedioylcarnitine is moved into the mitochondrial intermembrane space. Following the reaction, the newly synthesized acylcarnitine is transported into the mitochondrial matrix by a mitochondrial carnitine/acylcarnitine carrier protein found in the mitochondrial inner membrane. Once in the matrix, 6-hydroxydodecanedioylcarnitine can react with the carnitine O-palmitoyltransferase 2 enzyme found in the mitochondrial inner membrane to once again form 6-hydroxydodecanedioyl-CoA and L-carnitine. 6-Hydroxydodecanedioyl-CoA then enters into the mitochondrial beta-oxidation pathway to form aceytl-CoA. Acetyl-CoA can go on to enter the TCA cycle, or it can react with L-carnitine to form L-acetylcarnitine in a reaction catalyzed by Carnitine O-acetyltransferase. This reaction can occur in both directions, and L-acetylcarnitine and CoA can react to form acetyl-CoA and L-carnitine in certain circumstances. Finally, acetyl-CoA in the cytosol can be catalyzed by acetyl-CoA carboxylase 1 to form malonyl-CoA, which inhibits the action of carnitine O-palmitoyltransferase 1, thereby preventing 6-hydroxydodecanedioylcarnitine from forming and thereby preventing it from being transported into the mitochondria.

Reactions among these elements:
1. Malonyl-CoA => Acetyl-CoA + Carbon dioxide; catalysed by Malonyl-CoA decarboxylase, mitochondrial (MLYCD)
2. Acetyl-CoA + L-Carnitine <=> L-Acetylcarnitine + Coenzyme A; catalysed by Carnitine O-acetyltransferase (CRAT)
3. L-Acetylcarnitine + L-Carnitine => Acetyl-CoA + Coenzyme A; catalysed by Carnitine O-acetyltransferase (CRAT)
4. Acetyl-CoA => Malonyl-CoA; catalysed by Acetyl-CoA carboxylase 1 (ACACA)

Proteins:
Carnitine O-palmitoyltransferase 1, liver isoform (CPT1A, P50416); Long-chain fatty acid transport protein 1 (SLC27A1, Q6PCB7); Mitochondrial carnitine/acylcarnitine carrier protein (SLC25A20, O43772); Long-chain-fatty-acid--CoA ligase 1 (ACSL1, P33121); Acetyl-CoA carboxylase 1 (ACACA, Q13085); Malonyl-CoA decarboxylase, mitochondrial (MLYCD, O95822); Carnitine O-palmitoyltransferase 2, mitochondrial (CPT2, P23786); Carnitine O-acetyltransferase (CRAT, P43155); Transporter

Genes in the diagram:
SLC22A5

Compounds and other labels in the diagram:
Acetyl-CoA; Adenosine monophosphate; Adenosine triphosphate; Biotin; Carbon dioxide; Coenzyme A; Fatty Acids; L-Acetylcarnitine; L-Carnitine; Magnesium; Malonyl-CoA; Manganese; Pyrophosphate

References:
PMID 1607358, PMID 8584017, PMID 14702039, PMID 12189492, PMID 7892212

Pathway: Acylcarnitine 6-Hydroxydodecanedioylcarnitine (SMP0124081, PW125537)